One subsystem of AGORA2 Tetragenococcus koreensis KCTC 3924, a genome-scale metabolic model of Tetragenococcus koreensis KCTC 3924, version 2.01: 5 reactions and 6 genes.

1. acetolactate decarboxylase, EC 4.1.1.5
   (S)-2-Acetolactate + H+ → (R)-Acetoin + CO2  (cytosol)
   Genes: Tetragenococcus_koreensis_KCTC_3924__.RAST.CDS.1370
   MetaNetX MNXR79588

2. acetoin dehydrogenase complex, EC 2.3.1.190
   (R)-Acetoin + CoA + NAD+ ⇌ Acetaldehyde + Acetyl-CoA + H+ + NADH  (cytosol)
   Genes: unknown gene and Tetragenococcus_koreensis_KCTC_3924__.RAST.CDS.185 and Tetragenococcus_koreensis_KCTC_3924__.RAST.CDS.183 and Tetragenococcus_koreensis_KCTC_3924__.RAST.CDS.184
   MetaNetX MNXR9077

3. (R)-3-Hydroxybutanoate:NAD+ oxidoreductase, EC 1.1.1.30
   (R)-3-hydroxybutyrate + NAD+ ⇌ Acetoacetate + H+ + NADH  (cytosol)
   Genes: Tetragenococcus_koreensis_KCTC_3924__.RAST.CDS.2574
   MetaNetX MNXR943

4. succinate-semialdehyde dehydrogenase (NAD), reversible, EC 1.2.1.16, 1.2.1.24
   H2O + NAD+ + Succinic semialdehyde ⇌ 2 H+ + NADH + Succinate  (cytosol)
   Genes: Tetragenococcus_koreensis_KCTC_3924__.RAST.CDS.1746
   MetaNetX MNXR4909

5. succinate-semialdehyde dehydrogenase (NADP), reversible, EC 1.2.1.16
   H2O + NADP+ + Succinic semialdehyde ⇌ 2 H+ + NADPH + Succinate  (cytosol)
   Genes: Tetragenococcus_koreensis_KCTC_3924__.RAST.CDS.1746
   MetaNetX MNXR4910

Genes: Tetragenococcus_koreensis_KCTC_3924__.RAST.CDS.1370, Tetragenococcus_koreensis_KCTC_3924__.RAST.CDS.185, Tetragenococcus_koreensis_KCTC_3924__.RAST.CDS.183, Tetragenococcus_koreensis_KCTC_3924__.RAST.CDS.184, Tetragenococcus_koreensis_KCTC_3924__.RAST.CDS.2574, Tetragenococcus_koreensis_KCTC_3924__.RAST.CDS.1746

Subsystem: Butanoate metabolism